L-proline biosynthesis in Colletotrichum sojae

Class: Amino-acid biosynthesis. Proteins placed by automatic annotation (unreviewed entries).

Sub-pathway: L-glutamate 5-semialdehyde from L-glutamate
Step 2 of 2: glutamate-5-semialdehyde dehydrogenase (EC 1.2.1.41). Genes: CSOJ01_03054 (A0A8H6JNE4)
  L-glutamate 5-semialdehyde + phosphate + NADP(+) = L-glutamyl 5-phosphate + NADPH + H(+) [RHEA:19541]

Sub-pathway: L-glutamate 5-semialdehyde from L-ornithine
Step 1 of 1: ornithine aminotransferase (EC 2.6.1.13). Genes: CSOJ01_10865 (A0A8H6MPM5)
  a 2-oxocarboxylate + L-ornithine = L-glutamate 5-semialdehyde + an L-alpha-amino acid [RHEA:13877]

Sub-pathway: L-proline from L-glutamate 5-semialdehyde
Step 1 of 1: pyrroline-5-carboxylate reductase (EC 1.5.1.2). Genes: CSOJ01_11761 (A0A8H6IXC6), CSOJ01_08457 (A0A8H6MS60)
  L-proline + NADP(+) = (S)-1-pyrroline-5-carboxylate + NADPH + 2 H(+) [RHEA:14109]
